TRNA-queuosine biosynthesis in Antarcticimicrobium sediminis

Class: tRNA modification. Proteins placed by automatic annotation (unreviewed entries).

Member: tRNA-guanosine(34) preQ1 transglycosylase (EC 2.4.2.29). Genes: tgt (E1B25_01335, A0A4R5F0F8)
  7-aminomethyl-7-carbaguanine + guanosine(34) in tRNA = 7-aminomethyl-7-carbaguanosine(34) in tRNA + guanine [RHEA:24104]
Member: S-adenosylmethionine:tRNA ribosyltransferase-isomerase (EC 2.4.99.17). Genes: queA (E1B25_05250, A0A4R5EZ03)
  7-aminomethyl-7-carbaguanosine(34) in tRNA + S-adenosyl-L-methionine = epoxyqueuosine(34) in tRNA + adenine + L-methionine + 2 H(+) [RHEA:32155]
Member: epoxyqueuosine reductase (EC 1.17.99.6). Genes: queG (E1B25_13440, A0A4R5EQT8)
  epoxyqueuosine(34) in tRNA + AH2 = queuosine(34) in tRNA + A + H2O [RHEA:32159]
